D-Amino acid metabolism - Desulfovibrio subterraneus
KEGG pathway dsb00470
Organism: Desulfovibrio subterraneus (Prokaryotes > Bacteria > Thermodesulfobacteriota > Desulfovibrio)
The steps and any description are KEGG's general ones. This genome's genes are matched to them by orthology.
Class: Metabolism > Metabolism of other amino acids

[Reactions]
  L-Histidine <=> D-Histidine (R12313, EC 5.1.1.24). Catalysed by histidine racemase: LN040_15640.
  D-Ornithine <=> 5-Amino-2-oxopentanoic acid. D-Ornithine + 2-Oxo acid <=> 5-Amino-2-oxopentanoic acid + D-Amino acid (R02459, EC 2.6.1.21). Catalysed by D-alanine transaminase: LN040_07260.
  D-Arginine <=> 5-Guanidino-2-oxopentanoate. D-Arginine + 2-Oxo acid <=> 5-Guanidino-2-oxopentanoate + D-Amino acid (R02924, EC 2.6.1.21). Catalysed by D-alanine transaminase: LN040_07260.
  L-Arginine <=> D-Arginine (R00567, EC 5.1.1.10). Catalysed by amino-acid racemase: LN040_01390.
  L-Alanine <=> D-Alanine (R00401, EC 5.1.1.1). Catalysed by alanine racemase: alr (LN040_05310).
  D-Alanine <=> Pyruvate. D-Alanine + 2-Oxoglutarate <=> Pyruvate + D-Glutamate (R01148, EC 2.6.1.21). Catalysed by D-alanine transaminase: LN040_07260.
  D-Alanine => D-Alanyl-D-alanine. ATP + 2 D-Alanine <=> ADP + Orthophosphate + D-Alanyl-D-alanine (R01150, EC 6.3.2.4). Catalysed by D-alanine-D-alanine ligase: LN040_08045, LN040_08050, LN040_13390.
  D-Alanine <=> Pyruvate. D-Amino acid + Pyruvate <=> 2-Oxo acid + D-Alanine (R01344, EC 2.6.1.21). Catalysed by D-alanine transaminase: LN040_07260.
  L-Glutamine <=> D-Glutamine (R00579, EC 5.1.1.10). Catalysed by amino-acid racemase: LN040_01390.
  D-Glutamine => D-Glutamate. D-Glutamine + H2O <=> D-Glutamate + Ammonia (R01579, EC 3.5.1.2). Catalysed by phosphoribosylformylglycinamidine synthase subunit PurQ / glutaminase: LN040_02350.
  D-Glutamate => UDP-N-acetylmuramoyl-L-alanyl-D-glutamate. ATP + UDP-N-acetylmuramoyl-L-alanine + D-Glutamate <=> ADP + Orthophosphate + UDP-N-acetylmuramoyl-L-alanyl-D-glutamate (R02783, EC 6.3.2.9). Catalysed by UDP-N-acetylmuramoylalanine--D-glutamate ligase: murD (LN040_15875).
  D-Glutamate => N-Acetyl-D-glutamate. D-Glutamate + Acetyl-CoA <=> N-Acetyl-D-glutamate + CoA (R13096, EC 2.3.1.-). Catalysed by D-glutamate N-acetyltransferase: LN040_07250.
  N-Acetyl-D-glutamate <=> N-Acetyl-L-glutamate (R13097, EC 5.1.1.25). Catalysed by L-Ala-D/L-Glu epimerase / N-acetyl-D-glutamate racemase: LN040_07255.
  L-Glutamate <=> D-Glutamate (R00260, EC 5.1.1.3). Catalysed by glutamate racemase: murI (LN040_14740).
  L-Serine <=> D-Serine (R00589, EC 5.1.1.10). Catalysed by amino-acid racemase: LN040_01390.
  D-Serine <=> Pyruvate. D-Serine <=> Pyruvate + Ammonia (R00221, EC 4.3.1.18). Catalysed by D-serine dehydratase: dsdA (LN040_12905).
  L-Ornithine <=> D-Ornithine (R00672, EC 5.1.1.10). Catalysed by amino-acid racemase: LN040_01390.
  D-Phenylalanine <=> Phenylpyruvate. D-Phenylalanine + 2-Oxoglutarate <=> Phenylpyruvate + D-Glutamate (R01582, EC 2.6.1.21). Catalysed by D-alanine transaminase: LN040_07260.
  L-Cysteine <=> D-Cysteine (R00903, EC 5.1.1.10). Catalysed by amino-acid racemase: LN040_01390.
  LL-2,6-Diaminoheptanedioate <=> meso-2,6-Diaminoheptanedioate (R02735, EC 5.1.1.7). Catalysed by diaminopimelate epimerase: dapF (LN040_02105).
  meso-2,6-Diaminoheptanedioate => L-Lysine. meso-2,6-Diaminoheptanedioate <=> L-Lysine + CO2 (R00451, EC 4.1.1.20). Catalysed by diaminopimelate decarboxylase: lysA (LN040_02650), lysA (LN040_06335).
  L-Lysine <=> D-Lysine (R00460, EC 5.1.1.10). Catalysed by amino-acid racemase: LN040_01390.
  D-Lysine => 6-Amino-2-oxohexanoate. D-Lysine + 2-Oxo acid <=> 6-Amino-2-oxohexanoate + D-Amino acid (R02851, EC 2.6.1.21). Catalysed by D-alanine transaminase: LN040_07260.
